RHOV: predicted functional interactions
Reactome functional interaction network. Organism: Homo sapiens.

- RHOV has a predicted functional interaction (classifier score) with ARHGAP12 (0.92), ARHGAP9 (0.90), IQGAP1 (0.92), MYO5A (0.89), MYO6 (0.89), PACSIN2 (0.89), PAK4 (0.93), PKN2 (0.92), PRKCI (0.92), RASA3 (0.92), RASAL2 (0.92), RHOF (0.90), TPM1 (0.89), TPM3 (0.89), TPM4 (0.89).